Organism: Spirodela polyrhiza
Source: MapMan bin assignment (MapMan store resource 545)

Genes assigned to this bin (1):
- spipo2g0021100

MapMan bin: Protein translocation > nucleus > nuclear pore complex (NPC) > inner ring > scaffold nucleoporin (NUP155)
Identifier: 23.5.1.2.3
Parent bin: Protein translocation > nucleus > nuclear pore complex (NPC) > inner ring
